Pathway: Steroid degradation - Komagataeibacter medellinensis
KEGG pathway gxy00984
Organism: Komagataeibacter medellinensis (Prokaryotes > Bacteria > Alphaproteobacteria > Komagataeibacter)
The steps and any description are KEGG's general ones. This genome's genes are matched to them by orthology.
Class: Metabolism > Xenobiotics biodegradation and metabolism

Reactions:
Testosterone => Androstenedione. Testosterone + NAD+ <=> Androstenedione + NADH + H+ (R01836, EC 1.1.1.51). Catalysed by 3(or 17)beta-hydroxysteroid dehydrogenase: GLX_27910.
Testosterone => Androstenedione. Testosterone + NADP+ <=> Androstenedione + NADPH + H+ (R01838, EC 1.1.1.51). Catalysed by 3(or 17)beta-hydroxysteroid dehydrogenase: GLX_27910.
Epiandrosterone => 5alpha-Androstane-3,17-dione. Epiandrosterone + NAD+ <=> 5alpha-Androstane-3,17-dione + NADH + H+ (R09956, EC 1.1.1.51). Catalysed by 3(or 17)beta-hydroxysteroid dehydrogenase: GLX_27910.
Dehydroepiandrosterone => 5-Androstene-3,17-dione. Dehydroepiandrosterone + NAD+ <=> 5-Androstene-3,17-dione + NADH + H+ (R09957, EC 1.1.1.51). Catalysed by 3(or 17)beta-hydroxysteroid dehydrogenase: GLX_27910.
